Pathway: Homologous recombination - Salipaludibacillus sp. LMS25
KEGG pathway slms03440
Organism: Salipaludibacillus sp. LMS25 (Prokaryotes > Bacteria > Bacilli > Salipaludibacillus)
Derived from the reference map by orthology, which does not show that the pathway is active here.
Class: Genetic Information Processing > Replication and repair

Homologous recombination (HR) is essential for the accurate repair of DNA double-strand breaks (DSBs), potentially lethal lesions. HR takes place in the late S-G2 phase of the cell cycle and involves the generation of a single-stranded region of DNA, followed by strand invasion, formation of a Holliday junction, DNA synthesis using the intact strand as a template, branch migration and resolution. It is investigated that RecA/Rad51 family proteins play a central role. The breast cancer susceptibility protein Brca2 and the RecQ helicase BLM (Bloom syndrome mutated) are tumor suppressors that maintain genome integrity, at least in part, through HR.

## Genes
- recJ (MM221_17100): single-stranded-DNA-specific exonuclease RecJ [K07462; EC 3.1.-.-]
- ssb (MM221_08555): single-stranded DNA-binding protein [K03111]
- recF (MM221_08680): DNA replication/repair protein RecF [K03629]
- recO (MM221_17735): DNA repair protein RecO [K03584]
- recR (MM221_08890): recombination mediator RecR [K06187]
- recA (MM221_00035): recombinase RecA [K03553]
- polA (MM221_03015): DNA polymerase I [K02335; EC 2.7.7.7]
- ruvA (MM221_16990): Holliday junction branch migration protein RuvA [K03550]
- ruvB (MM221_16995): Holliday junction branch migration DNA helicase RuvB [K03551; EC 5.6.2.4]
- recG (MM221_00615): ATP-dependent DNA helicase RecG [K03655; EC 5.6.2.4]
- MM221_17195: ATP-dependent RecD-like DNA helicase [K03581; EC 3.1.11.5]
- dnaE (MM221_03090): DNA polymerase III subunit alpha [K02337; EC 2.7.7.7]
- MM221_00205: PolC-type DNA polymerase III [K03763; EC 2.7.7.7]
- dnaN (MM221_08670): DNA polymerase III subunit beta [K02338; EC 2.7.7.7]
- dnaX (MM221_08880): DNA polymerase III subunit gamma/tau [K02343; EC 2.7.7.7]
- holA (MM221_17585): DNA polymerase III subunit delta [K02340; EC 2.7.7.7]
- holB (MM221_08950): DNA polymerase III subunit delta' [K02341; EC 2.7.7.7]
- MM221_19690: 3'-5' exonuclease [K02342; EC 2.7.7.7]
- priA (MM221_00695): primosomal protein N' [K04066; EC 5.6.2.4]
